Organism: Loktanella salsilacus. Proteins placed by automatic annotation (unreviewed entries).

Sub-pathway: 7,8-dihydrofolate from 2-amino-4-hydroxy-6-hydroxymethyl-7,8-dihydropteridine diphosphate and 4-aminobenzoate
Step 1 of 2: dihydropteroate synthase (EC 2.5.1.15). Genes: SAMN04488004_110119 (A0A1I4FTQ5)
  (7,8-dihydropterin-6-yl)methyl diphosphate + 4-aminobenzoate = 7,8-dihydropteroate + diphosphate [RHEA:19949]
Step 2 of 2: tetrahydrofolate synthase (EC 6.3.2.17); dihydrofolate synthase (EC 6.3.2.12). Genes: SAMN04488004_105170 (A0A1I4DXN4)
  (6S)-5,6,7,8-tetrahydrofolyl-(gamma-L-Glu)(n) + L-glutamate + ATP = (6S)-5,6,7,8-tetrahydrofolyl-(gamma-L-Glu)(n+1) + ADP + phosphate + H(+) [RHEA:10580]
  7,8-dihydropteroate + L-glutamate + ATP = 7,8-dihydrofolate + ADP + phosphate + H(+) [RHEA:23584]
  10-formyltetrahydrofolyl-(gamma-L-Glu)(n) + L-glutamate + ATP = 10-formyltetrahydrofolyl-(gamma-L-Glu)(n+1) + ADP + phosphate + H(+) [RHEA:51904]
  (6R)-5,10-methylenetetrahydrofolyl-(gamma-L-Glu)(n) + L-glutamate + ATP = (6R)-5,10-methylenetetrahydrofolyl-(gamma-L-Glu)(n+1) + ADP + phosphate + H(+) [RHEA:51912]

Not placed at a step:
Other members. Genes: SAMN04488004_11752 (A0A1I4HE27)

Pathway: tetrahydrofolate biosynthesis (cofactor biosynthesis) in Loktanella salsilacus.
